Organism: Bipolaris maydis ATCC 48331. Proteins placed by automatic annotation (unreviewed entries).

Sub-pathway: prephenate from chorismate
Step 1 of 1: chorismate mutase (EC 5.4.99.5). Genes: COCC4DRAFT_135558 (N4WZX6)
  chorismate = prephenate [RHEA:13897]

Pathway: prephenate biosynthesis (metabolic intermediate biosynthesis) in Bipolaris maydis ATCC 48331.
